IMP biosynthesis via de novo pathway in Gluconobacter kanchanaburiensis NBRC 103587

Class: Purine metabolism. Proteins placed by automatic annotation (unreviewed entries).

Sub-pathway: IMP from 5-formamido-1-(5-phospho-D-ribosyl)imidazole-4-carboxamide
Step 1 of 1: IMP cyclohydrolase (EC 3.5.4.10); phosphoribosylaminoimidazolecarboxamide formyltransferase (EC 2.1.2.3). Genes: purH (GKA01_22970, A0A511B9I0)
  IMP + H2O = 5-formamido-1-(5-phospho-D-ribosyl)imidazole-4-carboxamide [RHEA:18445]
  (6R)-10-formyltetrahydrofolate + 5-amino-1-(5-phospho-beta-D-ribosyl)imidazole-4-carboxamide = 5-formamido-1-(5-phospho-D-ribosyl)imidazole-4-carboxamide + (6S)-5,6,7,8-tetrahydrofolate [RHEA:22192]

Sub-pathway: N(1)-(5-phospho-D-ribosyl)glycinamide from 5-phospho-alpha-D-ribose 1-diphosphate
Step 1 of 2: amidophosphoribosyltransferase (EC 2.4.2.14). Genes: purF (GKA01_00380, A0A511B5G5)
  5-phospho-beta-D-ribosylamine + L-glutamate + diphosphate = 5-phospho-alpha-D-ribose 1-diphosphate + L-glutamine + H2O [RHEA:14905]
Step 2 of 2: phosphoribosylamine--glycine ligase (EC 6.3.4.13). Genes: purD (GKA01_01290, A0A511B5D7)
  5-phospho-beta-D-ribosylamine + glycine + ATP = N(1)-(5-phospho-beta-D-ribosyl)glycinamide + ADP + phosphate + H(+) [RHEA:17453]

Sub-pathway: N(2)-formyl-N(1)-(5-phospho-D-ribosyl)glycinamide from N(1)-(5-phospho-D-ribosyl)glycinamide (10-formyl THF route)
Step 1 of 1: phosphoribosylglycinamide formyltransferase 1 (EC 2.1.2.2). Genes: purN (GKA01_03340, A0A511BBB1)
  N(1)-(5-phospho-beta-D-ribosyl)glycinamide + (6R)-10-formyltetrahydrofolate = N(2)-formyl-N(1)-(5-phospho-beta-D-ribosyl)glycinamide + (6S)-5,6,7,8-tetrahydrofolate + H(+) [RHEA:15053]

Sub-pathway: 5-amino-1-(5-phospho-D-ribosyl)imidazole from N(2)-formyl-N(1)-(5-phospho-D-ribosyl)glycinamide
Step 1 of 2: phosphoribosylformylglycinamidine synthase (EC 6.3.5.3). Genes: purL (GKA01_18870, A0A511B8C1), purS (GKA01_18840, A0A511BFV4)
  N(2)-formyl-N(1)-(5-phospho-beta-D-ribosyl)glycinamide + L-glutamine + ATP + H2O = 2-formamido-N(1)-(5-O-phospho-beta-D-ribosyl)acetamidine + L-glutamate + ADP + phosphate + H(+) [RHEA:17129]
Step 1 of 2: phosphoribosylformylglycinamidine synthase (EC 6.3.5.3); glutaminase (EC 3.5.1.2). Genes: purQ (GKA01_18860, A0A511B8D7)
  N(2)-formyl-N(1)-(5-phospho-beta-D-ribosyl)glycinamide + L-glutamine + ATP + H2O = 2-formamido-N(1)-(5-O-phospho-beta-D-ribosyl)acetamidine + L-glutamate + ADP + phosphate + H(+) [RHEA:17129]
  L-glutamine + H2O = L-glutamate + NH4(+) [RHEA:15889]
Step 2 of 2: phosphoribosylformylglycinamidine cyclo-ligase (EC 6.3.3.1). Genes: purM (GKA01_03350, A0A511B3Z1)
  2-formamido-N(1)-(5-O-phospho-beta-D-ribosyl)acetamidine + ATP = 5-amino-1-(5-phospho-beta-D-ribosyl)imidazole + ADP + phosphate + H(+) [RHEA:23032]

Sub-pathway: 5-amino-1-(5-phospho-D-ribosyl)imidazole-4-carboxylate from 5-amino-1-(5-phospho-D-ribosyl)imidazole (N5-CAIR route)
Step 1 of 2: 5-(carboxyamino)imidazole ribonucleotide synthase (EC 6.3.4.18). Genes: purK (GKA01_24160, A0A511B9W6)
  5-amino-1-(5-phospho-beta-D-ribosyl)imidazole + hydrogencarbonate + ATP = 5-carboxyamino-1-(5-phospho-D-ribosyl)imidazole + ADP + phosphate + 2 H(+) [RHEA:19317]
Step 2 of 2: 5-(carboxyamino)imidazole ribonucleotide mutase (EC 5.4.99.18). Genes: purE (GKA01_24170, A0A511B9W3)
  5-carboxyamino-1-(5-phospho-D-ribosyl)imidazole + H(+) = 5-amino-1-(5-phospho-D-ribosyl)imidazole-4-carboxylate [RHEA:13193]

Sub-pathway: 5-amino-1-(5-phospho-D-ribosyl)imidazole-4-carboxamide from 5-amino-1-(5-phospho-D-ribosyl)imidazole-4-carboxylate
Step 1 of 2: phosphoribosylaminoimidazolesuccinocarboxamide synthase (EC 6.3.2.6). Genes: purC (GKA01_18830, A0A511B899)
  5-amino-1-(5-phospho-D-ribosyl)imidazole-4-carboxylate + L-aspartate + ATP = (2S)-2-[5-amino-1-(5-phospho-beta-D-ribosyl)imidazole-4-carboxamido]succinate + ADP + phosphate + 2 H(+) [RHEA:22628]
Step 2 of 2: adenylosuccinate lyase (EC 4.3.2.2). Genes: GKA01_18820 (A0A511B898)
  (2S)-2-[5-amino-1-(5-phospho-beta-D-ribosyl)imidazole-4-carboxamido]succinate = 5-amino-1-(5-phospho-beta-D-ribosyl)imidazole-4-carboxamide + fumarate [RHEA:23920]
  N(6)-(1,2-dicarboxyethyl)-AMP = fumarate + AMP [RHEA:16853]

Sub-pathway: formate from 10-formyl-5,6,7,8-tetrahydrofolate
Step 1 of 1: formyltetrahydrofolate deformylase (EC 3.5.1.10). Genes: purU (GKA01_14050, A0A511B736)
  (6R)-10-formyltetrahydrofolate + H2O = (6S)-5,6,7,8-tetrahydrofolate + formate + H(+) [RHEA:19833]
